Pathway: Biosynthesis of unsaturated fatty acids - Flavobacterium covae
KEGG pathway fcv01040
Organism: Flavobacterium covae (Prokaryotes > Bacteria > Bacteroidota > Flavobacterium)
The steps and any description are KEGG's general ones. This genome's genes are matched to them by orthology.
Class: Metabolism > Lipid metabolism

Reactions
  Octadecanoyl-[acyl-carrier protein] => Oleoyl-[acyl-carrier protein]. Octadecanoyl-[acyl-carrier protein] + 2 Reduced ferredoxin + Oxygen + 2 H+ <=> Oleoyl-[acyl-carrier protein] + 2 Oxidized ferredoxin + 2 H2O (R03370, EC 1.14.19.2). Catalysed by acyl-[acyl-carrier protein] desaturase: AWN65_13150.
